A KEGG organism pathway
Organism: Deinococcus grandis (Prokaryotes > Bacteria > Deinococcota > Deinococcus)
The steps and any description are KEGG's general ones. This genome's genes are matched to them by orthology.

Reaction sequence 1:
Step 1: Acetyl-[acyl-carrier protein] + Malonyl-[acyl-carrier protein] => Acetoacetyl-[acp]. Acetyl-[acyl-carrier protein] + Malonyl-[acyl-carrier protein] <=> Acetoacetyl-[acp] + CO2 + Acyl-carrier protein (R04355, EC 2.3.1.179). Catalysed by 3-oxoacyl-[acyl-carrier-protein] synthase II: DEGR_24080.
Step 2: Acetoacetyl-[acp] <=> (3R)-3-Hydroxybutanoyl-[acyl-carrier protein]. (3R)-3-Hydroxybutanoyl-[acyl-carrier protein] + NADP+ <=> Acetoacetyl-[acp] + NADPH + H+ (R04533, EC 1.1.1.100). Catalysed by 3-oxoacyl-[acyl-carrier protein] reductase: DEGR_05930, DEGR_06300, DEGR_24060.
Step 3: (3R)-3-Hydroxybutanoyl-[acyl-carrier protein] <=> But-2-enoyl-[acyl-carrier protein]. (3R)-3-Hydroxybutanoyl-[acyl-carrier protein] <=> But-2-enoyl-[acyl-carrier protein] + H2O (R04428, EC 4.2.1.59). Catalysed by 3-hydroxyacyl-[acyl-carrier-protein] dehydratase: fabZ (DEGR_13440).
Step 4: But-2-enoyl-[acyl-carrier protein] <=> Butyryl-[acp]. Butyryl-[acp] + NAD+ <=> But-2-enoyl-[acyl-carrier protein] + NADH + H+ (R04429, EC 1.3.1.9). Catalysed by enoyl-[acyl-carrier protein] reductase I: DEGR_02010. Alternatively: Butyryl-[acp] + NADP+ <=> But-2-enoyl-[acyl-carrier protein] + NADPH + H+ (R04430, EC 1.3.1.10). Catalysed by enoyl-[acyl-carrier protein] reductase I: DEGR_02010.
Step 5: Butyryl-[acp] + Malonyl-[acyl-carrier protein] => 3-Oxohexanoyl-[acp]. Butyryl-[acp] + Malonyl-[acyl-carrier protein] <=> 3-Oxohexanoyl-[acp] + CO2 + Acyl-carrier protein (R04952, EC 2.3.1.179). Catalysed by 3-oxoacyl-[acyl-carrier-protein] synthase II: DEGR_24080.
Step 6: 3-Oxohexanoyl-[acp] <=> (3R)-3-Hydroxyhexanoyl-[acyl-carrier protein]. (3R)-3-Hydroxyhexanoyl-[acyl-carrier protein] + NADP+ <=> 3-Oxohexanoyl-[acp] + NADPH + H+ (R04953, EC 1.1.1.100). Catalysed by 3-oxoacyl-[acyl-carrier protein] reductase: DEGR_05930, DEGR_06300, DEGR_24060.
Step 7: (3R)-3-Hydroxyhexanoyl-[acyl-carrier protein] <=> trans-Hex-2-enoyl-[acp]. (3R)-3-Hydroxyhexanoyl-[acyl-carrier protein] <=> trans-Hex-2-enoyl-[acp] + H2O (R04954, EC 4.2.1.59). Catalysed by 3-hydroxyacyl-[acyl-carrier-protein] dehydratase: fabZ.
Step 8: trans-Hex-2-enoyl-[acp] <=> Hexanoyl-[acp]. Hexanoyl-[acp] + NAD+ <=> trans-Hex-2-enoyl-[acp] + NADH + H+ (R04955, EC 1.3.1.9). Catalysed by enoyl-[acyl-carrier protein] reductase I: DEGR_02010. Alternatively: Hexanoyl-[acp] + NADP+ <=> trans-Hex-2-enoyl-[acp] + NADPH + H+ (R04956, EC 1.3.1.10). Catalysed by enoyl-[acyl-carrier protein] reductase I: DEGR_02010.
Step 9: Hexanoyl-[acp] + Malonyl-[acyl-carrier protein] => 3-Oxooctanoyl-[acp]. Hexanoyl-[acp] + Malonyl-[acyl-carrier protein] <=> 3-Oxooctanoyl-[acp] + CO2 + Acyl-carrier protein (R04957, EC 2.3.1.179). Catalysed by 3-oxoacyl-[acyl-carrier-protein] synthase II: DEGR_24080.
Step 10: 3-Oxooctanoyl-[acp] <=> (3R)-3-Hydroxyoctanoyl-[acyl-carrier protein]. (3R)-3-Hydroxyoctanoyl-[acyl-carrier protein] + NADP+ <=> 3-Oxooctanoyl-[acp] + NADPH + H+ (R04536, EC 1.1.1.100). Catalysed by 3-oxoacyl-[acyl-carrier protein] reductase: DEGR_05930, DEGR_06300, DEGR_24060.
Step 11: (3R)-3-Hydroxyoctanoyl-[acyl-carrier protein] <=> trans-Oct-2-enoyl-[acp]. (3R)-3-Hydroxyoctanoyl-[acyl-carrier protein] <=> trans-Oct-2-enoyl-[acp] + H2O (R04537, EC 4.2.1.59). Catalysed by 3-hydroxyacyl-[acyl-carrier-protein] dehydratase: fabZ.
Step 12: trans-Oct-2-enoyl-[acp] <=> Octanoyl-[acp]. Octanoyl-[acp] + NAD+ <=> trans-Oct-2-enoyl-[acp] + NADH + H+ (R04958, EC 1.3.1.9). Catalysed by enoyl-[acyl-carrier protein] reductase I: DEGR_02010. Alternatively: Octanoyl-[acp] + NADP+ <=> trans-Oct-2-enoyl-[acp] + NADPH + H+ (R04959, EC 1.3.1.10). Catalysed by enoyl-[acyl-carrier protein] reductase I: DEGR_02010.
Step 13: Octanoyl-[acp] + Malonyl-[acyl-carrier protein] => 3-Oxodecanoyl-[acp]. Octanoyl-[acp] + Malonyl-[acyl-carrier protein] <=> 3-Oxodecanoyl-[acp] + CO2 + Acyl-carrier protein (R04960, EC 2.3.1.179). Catalysed by 3-oxoacyl-[acyl-carrier-protein] synthase II: DEGR_24080.
Step 14: 3-Oxodecanoyl-[acp] <=> (3R)-3-Hydroxydecanoyl-[acyl-carrier protein]. (3R)-3-Hydroxydecanoyl-[acyl-carrier protein] + NADP+ <=> 3-Oxodecanoyl-[acp] + NADPH (R04534, EC 1.1.1.100). Catalysed by 3-oxoacyl-[acyl-carrier protein] reductase: DEGR_05930, DEGR_06300, DEGR_24060.
Step 15: (3R)-3-Hydroxydecanoyl-[acyl-carrier protein] <=> trans-Dec-2-enoyl-[acp]. (3R)-3-Hydroxydecanoyl-[acyl-carrier protein] <=> trans-Dec-2-enoyl-[acp] + H2O (R04535, EC 4.2.1.59). Catalysed by 3-hydroxyacyl-[acyl-carrier-protein] dehydratase: fabZ.
Step 16: trans-Dec-2-enoyl-[acp] <=> Decanoyl-[acp]. Decanoyl-[acp] + NAD+ <=> trans-Dec-2-enoyl-[acp] + NADH + H+ (R04961, EC 1.3.1.9). Catalysed by enoyl-[acyl-carrier protein] reductase I: DEGR_02010. Alternatively: Decanoyl-[acp] + NADP+ <=> trans-Dec-2-enoyl-[acp] + NADPH + H+ (R04962, EC 1.3.1.10). Catalysed by enoyl-[acyl-carrier protein] reductase I: DEGR_02010.
Step 17: Decanoyl-[acp] + Malonyl-[acyl-carrier protein] => 3-Oxododecanoyl-[acp]. Decanoyl-[acp] + Malonyl-[acyl-carrier protein] <=> 3-Oxododecanoyl-[acp] + CO2 + Acyl-carrier protein (R04963, EC 2.3.1.179). Catalysed by 3-oxoacyl-[acyl-carrier-protein] synthase II: DEGR_24080.
Step 18: 3-Oxododecanoyl-[acp] <=> (3R)-3-Hydroxydodecanoyl-[acyl-carrier protein]. (3R)-3-Hydroxydodecanoyl-[acyl-carrier protein] + NADP+ <=> 3-Oxododecanoyl-[acp] + NADPH + H+ (R04964, EC 1.1.1.100). Catalysed by 3-oxoacyl-[acyl-carrier protein] reductase: DEGR_05930, DEGR_06300, DEGR_24060.
Step 19: (3R)-3-Hydroxydodecanoyl-[acyl-carrier protein] <=> trans-Dodec-2-enoyl-[acp]. (3R)-3-Hydroxydodecanoyl-[acyl-carrier protein] <=> trans-Dodec-2-enoyl-[acp] + H2O (R04965, EC 4.2.1.59). Catalysed by 3-hydroxyacyl-[acyl-carrier-protein] dehydratase: fabZ.
Step 20: trans-Dodec-2-enoyl-[acp] <=> Dodecanoyl-[acyl-carrier protein]. Dodecanoyl-[acyl-carrier protein] + NAD+ <=> trans-Dodec-2-enoyl-[acp] + NADH + H+ (R04724, EC 1.3.1.9). Catalysed by enoyl-[acyl-carrier protein] reductase I: DEGR_02010. Alternatively: Dodecanoyl-[acyl-carrier protein] + NADP+ <=> trans-Dodec-2-enoyl-[acp] + NADPH + H+ (R04725, EC 1.3.1.10). Catalysed by enoyl-[acyl-carrier protein] reductase I: DEGR_02010.
Step 21: Dodecanoyl-[acyl-carrier protein] + Malonyl-[acyl-carrier protein] => 3-Oxotetradecanoyl-[acp]. Dodecanoyl-[acyl-carrier protein] + Malonyl-[acyl-carrier protein] <=> 3-Oxotetradecanoyl-[acp] + CO2 + Acyl-carrier protein (R04726, EC 2.3.1.179). Catalysed by 3-oxoacyl-[acyl-carrier-protein] synthase II: DEGR_24080.
Step 22: 3-Oxotetradecanoyl-[acp] <=> (3R)-3-Hydroxytetradecanoyl-[acyl-carrier protein]. (3R)-3-Hydroxytetradecanoyl-[acyl-carrier protein] + NADP+ <=> 3-Oxotetradecanoyl-[acp] + NADPH + H+ (R04566, EC 1.1.1.100). Catalysed by 3-oxoacyl-[acyl-carrier protein] reductase: DEGR_05930, DEGR_06300, DEGR_24060.
Step 23: (3R)-3-Hydroxytetradecanoyl-[acyl-carrier protein] <=> trans-Tetradec-2-enoyl-[acp]. (3R)-3-Hydroxytetradecanoyl-[acyl-carrier protein] <=> trans-Tetradec-2-enoyl-[acp] + H2O (R04568, EC 4.2.1.59). Catalysed by 3-hydroxyacyl-[acyl-carrier-protein] dehydratase: fabZ.
Step 24: trans-Tetradec-2-enoyl-[acp] <=> Tetradecanoyl-[acp]. Tetradecanoyl-[acp] + NAD+ <=> trans-Tetradec-2-enoyl-[acp] + NADH + H+ (R04966, EC 1.3.1.9). Catalysed by enoyl-[acyl-carrier protein] reductase I: DEGR_02010. Alternatively: Tetradecanoyl-[acp] + NADP+ <=> trans-Tetradec-2-enoyl-[acp] + NADPH + H+ (R04967, EC 1.3.1.10). Catalysed by enoyl-[acyl-carrier protein] reductase I: DEGR_02010.
Step 25: Tetradecanoyl-[acp] + Malonyl-[acyl-carrier protein] => 3-Oxohexadecanoyl-[acp]. Tetradecanoyl-[acp] + Malonyl-[acyl-carrier protein] <=> 3-Oxohexadecanoyl-[acp] + CO2 + Acyl-carrier protein (R04968, EC 2.3.1.179). Catalysed by 3-oxoacyl-[acyl-carrier-protein] synthase II: DEGR_24080.
Step 26: 3-Oxohexadecanoyl-[acp] <=> (3R)-3-Hydroxypalmitoyl-[acyl-carrier protein]. (3R)-3-Hydroxypalmitoyl-[acyl-carrier protein] + NADP+ <=> 3-Oxohexadecanoyl-[acp] + NADPH + H+ (R04543, EC 1.1.1.100). Catalysed by 3-oxoacyl-[acyl-carrier protein] reductase: DEGR_05930, DEGR_06300, DEGR_24060.
Step 27: (3R)-3-Hydroxypalmitoyl-[acyl-carrier protein] <=> trans-Hexadec-2-enoyl-[acp]. (3R)-3-Hydroxypalmitoyl-[acyl-carrier protein] <=> trans-Hexadec-2-enoyl-[acp] + H2O (R04544, EC 4.2.1.59). Catalysed by 3-hydroxyacyl-[acyl-carrier-protein] dehydratase: fabZ.
Step 28: trans-Hexadec-2-enoyl-[acp] <=> Hexadecanoyl-[acp]. Hexadecanoyl-[acp] + NAD+ <=> trans-Hexadec-2-enoyl-[acp] + NADH + H+ (R04969, EC 1.3.1.9). Catalysed by enoyl-[acyl-carrier protein] reductase I: DEGR_02010. Alternatively: Hexadecanoyl-[acp] + NADP+ <=> trans-Hexadec-2-enoyl-[acp] + NADPH + H+ (R04970, EC 1.3.1.10). Catalysed by enoyl-[acyl-carrier protein] reductase I: DEGR_02010.

Reaction sequence 2 (genes listed for only part of it):
Step 1: Acetyl-CoA <=> Malonyl-CoA. ATP + Acetyl-CoA + HCO3- <=> ADP + Orthophosphate + Malonyl-CoA (R00742, EC 6.4.1.2). Catalysed by acetyl-CoA carboxylase, biotin carboxylase subunit: DEGR_26270; acetyl-CoA carboxylase carboxyl transferase subunit alpha: accA (DEGR_28910); acetyl-CoA carboxylase carboxyl transferase subunit beta: accD (DEGR_28920); acetyl-CoA carboxylase biotin carboxyl carrier protein: DEGR_26260.
Step 2: Malonyl-CoA => Malonyl-[acyl-carrier protein]. Malonyl-CoA + Acyl-carrier protein <=> CoA + Malonyl-[acyl-carrier protein] (R01626, EC 2.3.1.39). Catalysed by [acyl-carrier-protein] S-malonyltransferase: DEGR_24050.
Step 3: From the substrate of step 1: Acetyl-CoA => Acetyl-[acyl-carrier protein]. Reaction R01624. No gene is listed for this step.
Step 4: Acetyl-[acyl-carrier protein] + Malonyl-[acyl-carrier protein] => Acetoacetyl-[acp]. Reaction R04355 (DEGR_24080), as in step 1 of reaction sequence 1.
* Alternative to steps 3-4: Acetyl-CoA + Malonyl-[acyl-carrier protein] => Acetoacetyl-[acp]. Acetyl-CoA + Malonyl-[acyl-carrier protein] <=> Acetoacetyl-[acp] + CoA + CO2 (R10707, EC 2.3.1.180). Catalysed by 3-oxoacyl-[acyl-carrier-protein] synthase III: fabH1 (DEGR_24040).

Further reactions:
* Hexadecanoic acid => Palmitoyl-CoA. ATP + Hexadecanoic acid + CoA <=> AMP + Palmitoyl-CoA + Diphosphate (R01280, EC 6.2.1.3). Catalysed by long-chain-fatty-acid---CoA ligase: DEGR_08720, DEGR_11850.
* Acyl-[acyl-carrier protein] + Malonyl-[acyl-carrier protein] => 3-Oxoacyl-[acyl-carrier protein]. Acyl-[acyl-carrier protein] + Malonyl-[acyl-carrier protein] <=> 3-Oxoacyl-[acyl-carrier protein] + CO2 + Acyl-carrier protein (R02768, EC 2.3.1.179). Catalysed by 3-oxoacyl-[acyl-carrier-protein] synthase II: DEGR_24080.
* 3-Oxoacyl-[acyl-carrier protein] <=> (3R)-3-Hydroxyacyl-[acyl-carrier protein]. (3R)-3-Hydroxyacyl-[acyl-carrier protein] + NADP+ <=> 3-Oxoacyl-[acyl-carrier protein] + NADPH + H+ (R02767, EC 1.1.1.100). Catalysed by 3-oxoacyl-[acyl-carrier protein] reductase: DEGR_05930, DEGR_06300, DEGR_24060.
* (3R)-3-Hydroxyacyl-[acyl-carrier protein] <=> trans-2,3-Dehydroacyl-[acyl-carrier protein]. (3R)-3-Hydroxyacyl-[acyl-carrier protein] <=> trans-2,3-Dehydroacyl-[acyl-carrier protein] + H2O (R10208, EC 4.2.1.59). Catalysed by 3-hydroxyacyl-[acyl-carrier-protein] dehydratase: fabZ.
* trans-2,3-Dehydroacyl-[acyl-carrier protein] <=> Acyl-[acyl-carrier protein]. Acyl-[acyl-carrier protein] + NAD+ <=> trans-2,3-Dehydroacyl-[acyl-carrier protein] + NADH + H+ (R01403, EC 1.3.1.9). Catalysed by enoyl-[acyl-carrier protein] reductase I: DEGR_02010.
* trans-2,3-Dehydroacyl-[acyl-carrier protein] <=> Acyl-[acyl-carrier protein]. Acyl-[acyl-carrier protein] + NADP+ <=> trans-2,3-Dehydroacyl-[acyl-carrier protein] + NADPH + H+ (R01404, EC 1.3.1.10). Catalysed by enoyl-[acyl-carrier protein] reductase I: DEGR_02010.
* Hexadecanoyl-[acp] + Malonyl-[acyl-carrier protein] => 3-Oxostearoyl-[acp]. Hexadecanoyl-[acp] + Malonyl-[acyl-carrier protein] <=> 3-Oxostearoyl-[acp] + Acyl-carrier protein + CO2 (R07762, EC 2.3.1.179). Catalysed by 3-oxoacyl-[acyl-carrier-protein] synthase II: DEGR_24080.
* 3-Oxostearoyl-[acp] <=> (3R)-3-Hydroxyoctadecanoyl-[acyl-carrier protein]. 3-Oxostearoyl-[acp] + NADPH + H+ <=> (3R)-3-Hydroxyoctadecanoyl-[acyl-carrier protein] + NADP+ (R07763, EC 1.1.1.100). Catalysed by 3-oxoacyl-[acyl-carrier protein] reductase: DEGR_05930, DEGR_06300, DEGR_24060.
* (3R)-3-Hydroxyoctadecanoyl-[acyl-carrier protein] <=> (2E)-Octadecenoyl-[acp]. (3R)-3-Hydroxyoctadecanoyl-[acyl-carrier protein] <=> (2E)-Octadecenoyl-[acp] + H2O (R07764, EC 2.3.1.-, 4.2.1.-). Catalysed by 3-hydroxyacyl-[acyl-carrier-protein] dehydratase: fabZ.
* (2E)-Octadecenoyl-[acp] <=> Octadecanoyl-[acyl-carrier protein]. (2E)-Octadecenoyl-[acp] + NADH + H+ <=> Octadecanoyl-[acyl-carrier protein] + NAD+ (R07765, EC 1.3.1.9). Catalysed by enoyl-[acyl-carrier protein] reductase I: DEGR_02010.
* Octadecanoyl-[acyl-carrier protein] => Oleoyl-[acyl-carrier protein]. Octadecanoyl-[acyl-carrier protein] + 2 Reduced ferredoxin + Oxygen + 2 H+ <=> Oleoyl-[acyl-carrier protein] + 2 Oxidized ferredoxin + 2 H2O (R03370, EC 1.14.19.2). Catalysed by acyl-[acyl-carrier protein] desaturase: DEGR_28110.
* Hexadecanoyl-[acp] => Hexadecenoyl-[acyl-carrier protein]. Hexadecanoyl-[acp] + 2 Reduced ferredoxin + Oxygen + 2 H+ <=> Hexadecenoyl-[acyl-carrier protein] + 2 Oxidized ferredoxin + 2 H2O (R08161, EC 1.14.19.2). Catalysed by acyl-[acyl-carrier protein] desaturase: DEGR_28110.
* Long-chain fatty acid => Long-chain acyl-CoA. ATP + Long-chain fatty acid + CoA <=> AMP + Diphosphate + Long-chain acyl-CoA (R00390, EC 6.2.1.3). Catalysed by long-chain-fatty-acid---CoA ligase: DEGR_08720, DEGR_11850.

Other genes on the map:
* acpP (DEGR_24070): acyl carrier protein [K02078]

Name of this pathway: Fatty acid biosynthesis - Deinococcus grandis
KEGG pathway dga00061
Class: Metabolism > Lipid metabolism

Modules complete in this genome:
* beta-Oxidation, acyl-CoA synthesis (M00086)
* Fatty acid biosynthesis, initiation (M00082)
* Fatty acid biosynthesis, elongation (M00083)
